Oxidative phosphorylation in Paenibacillus stellifer

Class: Energy metabolism. Proteins placed by automatic annotation (unreviewed entries).

Member: cytochrome-c oxidase (EC 7.1.1.9). Genes: PSTEL_05600 (A0A089N1Q6)
  4 Fe(II)-[cytochrome c] + O2 + 8 H(+)(in) = 4 Fe(III)-[cytochrome c] + 2 H2O + 4 H(+)(out) [RHEA:11436]
  2 a quinol + O2 = 2 a quinone + 2 H2O [RHEA:55376]
